L-threonine biosynthesis in Legionella adelaidensis

Class: Amino-acid biosynthesis. Proteins placed by automatic annotation (unreviewed entries).

Sub-pathway: L-threonine from L-aspartate
Step 1 of 5: aspartate kinase (EC 2.7.2.4). Genes: lysAC_1 (Lade_0268, A0A0W0R3K5)
  L-aspartate + ATP = 4-phospho-L-aspartate + ADP [RHEA:23776]
Step 2 of 5: aspartate-semialdehyde dehydrogenase (EC 1.2.1.11). Genes: asd (Lade_0111, A0A0W0R314)
  L-aspartate 4-semialdehyde + phosphate + NADP(+) = 4-phospho-L-aspartate + NADPH + H(+) [RHEA:24284]

Not placed at a step:
Other members. Genes: lysAC_2 (Lade_1755, A0A0W0R1G6)
